One subsystem of Gut microbiome atlas model msp_1421, a genome-scale metabolic model of unclassified Holdemanella (metagenomic species pangenome msp_1421): 11 reactions.
The model file names no subsystems; reactions are grouped by the subsystem or pathway that their identifiers have in BiGG, VMH, KEGG or MetaCyc, so a group may be only a fragment of its pathway.

reaction | equation | compartment | EC | gene rule | PMID
5-Aminolevulinate hydro-lyase(adding 5-aminolevulinate and | 2 5-Aminolevulinate -> 2 H2O + H+ + Porphobilinogen | cytosol | 4.2.1.24 | - | -
Porphobilinogen ammonia-lyase (polymerizing) | H2O + 4 Porphobilinogen -> 4 NH3 + Hydroxymethylbilane | cytosol | 2.5.1.61, 4.3.1.8 | - | -
Hydroxymethylbilane hydro-lyase(cyclizing) | Hydroxymethylbilane <-> H2O + UroporphyrinogenIII | cytosol | 4.2.1.75 | - | -
(S)-4-Amino-5-oxopentanoate 4,5-aminomutase | 5-Aminolevulinate <-> L-Glutamate1-semialdehyde | cytosol | 5.4.3.8 | - | -
L-glutamate-semialdehyde: NADP+ | NADPH + H+ + L-Glutamyl-tRNA-Glu <-> NADP + L-Glutamate1-semialdehyde + tRNA-Glu | cytosol | 1.2.1.70 | - | -
L-Glutamate:tRNA(Glu) ligase (AMP-forming) | ATP + L-Glutamate + H+ + tRNA-Glu -> PPi + AMP + L-Glutamyl-tRNA-Glu | cytosol | 6.1.1.17, 6.1.1.24 | - | -
alpha-ribazole 5-phosphate phosphatase | H2O + alpha-Ribazole 5'-phosphate -> Phosphate + H+ + alpha-Ribazole | cytosol | 3.1.3.73 | - | -
Adenosyl cobinamide kinase | ADP + H+ + Adenosyl cobinamide phosphate -> ATP + Adenosyl cobinamide | cytosol | 2.7.1.156 | - | -
Adenosyl cobinamide phosphate guanyltransferase | GTP + H+ + Adenosyl cobinamide phosphate <-> PPi + Adenosylcobinamide-GDP | cytosol | 2.7.7.62 | - | -
rxn04413 | GDP + H+ + Adenosyl cobinamide phosphate -> GTP + Adenosyl cobinamide | cytosol | 2.7.1.156 | - | -
coproporphyrinogen-III:S-adenosyl-L-methionine | 2 S-Adenosyl-L-methionine + CoproporphyrinogenIII <-> 2 CO2 + 2 L-Methionine + ProtoporphyrinogenIX + 2 5'-Deoxyadenosine | cytosol | 1.3.99.22 | - | -

Subsystem: Porphyrin and chlorophyll metabolism